Pathway: Quorum sensing - Streptomyces violaceusniger
KEGG pathway svl02024
Organism: Streptomyces violaceusniger (Prokaryotes > Bacteria > Actinomycetota > Streptomyces)
Genes are placed on KEGG's reference pathway by orthology. The organism may not use every step.
Class: Cellular Processes > Cellular community - prokaryotes

Quorum sensing (QS) is a regulatory system that allows bacteria to share information about cell density and adjust gene expression accordingly. All QS bacteria produce and release chemical signal molecules called autoinducers (AIs) that increase in concentration as a function of cell density. The most commonly studied AIs belong to one of the following three categories: acylated homoserine lactones, also referred to as AI-1, used by Gram-negative bacteria; peptide signals, used by Gram-positive bacteria; and AI-2, used by both Gram-negative and Gram-positive bacteria. QS can be divided into at least 4 steps: production of AIs by the bacterial cell; release of AIs, either actively or passively, into the surrounding environment; recognition of AIs by specific receptors; and leading to changes in gene regulation once they exceed a threshold concentration. The processes controlled by QS include virulence, competence, conjugation, antibiotic production, motility, sporulation, and biofilm formation.

## Genes
Strvi_7115: anthranilate synthase component I [K01657; EC 4.1.3.27]
Strvi_7200: phospho-2-dehydro-3-deoxyheptonate aldolase [K01626; EC 2.5.1.54]
Strvi_7202: glutamine amidotransferase class-I [K13063; EC 2.6.1.86]
Strvi_2185: two component transcriptional regulator, winged helix family [K07667]
Strvi_8912: glutamate decarboxylase [K01580; EC 4.1.1.15]
Strvi_5705: extracellular solute-binding protein family 1 [K02055]
Strvi_5703: ABC-type transporter, integral membrane subunit [K02053]
Strvi_5704: ABC-type transporter, integral membrane subunit [K02054]
Strvi_5706: ABC transporter related protein [K02052]
Strvi_7079: Extracellular ligand-binding receptor [K01999]
Strvi_8694: lipoprotein [K01999]
Strvi_7080: ABC-type transporter, integral membrane subunit [K01997]
Strvi_7081: ABC-type transporter, integral membrane subunit [K01998]
Strvi_7082: ABC transporter related protein [K01995]
Strvi_7083: ABC transporter related protein [K01996]
Strvi_6072: beta-lactamase domain-containing protein [K13075; EC 3.1.1.81]
Strvi_4414: hydrolase [K13075; EC 3.1.1.81]
Strvi_5407: Pectate lyase/Amb allergen [K01728; EC 4.2.2.2]
Strvi_7573: Pectate lyase/Amb allergen [K01728; EC 4.2.2.2]
Strvi_1775: peptidase M4 thermolysin [K20273]
Strvi_1776: peptidase M4 thermolysin [K20273]
Strvi_8774: peptidase M4 thermolysin [K20273]
Strvi_2592: AMP-dependent synthetase and ligase [K01897; EC 6.2.1.3]
Strvi_6736: AMP-dependent synthetase and ligase [K01897; EC 6.2.1.3]
Strvi_7215: AMP-dependent synthetase and ligase [K01897; EC 6.2.1.3]
Strvi_7852: AMP-dependent synthetase and ligase [K01897; EC 6.2.1.3]
Strvi_5749: AMP-dependent synthetase and ligase [K01897; EC 6.2.1.3]
Strvi_5758: AMP-dependent synthetase and ligase [K01897; EC 6.2.1.3]
Strvi_7984: AMP-dependent synthetase and ligase [K01897; EC 6.2.1.3]
Strvi_4165: AMP-dependent synthetase and ligase [K01897; EC 6.2.1.3]
Strvi_8997: transcriptional regulator, Crp/Fnr family [K10914]
Strvi_2919: transcriptional regulator, Crp/Fnr family [K10914]
Strvi_2231: transcriptional regulator, Crp/Fnr family [K10914]
Strvi_5490: glycoside hydrolase family 5 [K01218; EC 3.2.1.78]
Strvi_3101: riboflavin biosynthesis protein RibD [K11752; EC 3.5.4.26, 1.1.1.193]
Strvi_7482: Riboflavin-specific deaminase domain protein [K11752; EC 3.5.4.26, 1.1.1.193]
Strvi_9119: riboflavin biosynthesis protein RibD [K11752; EC 3.5.4.26, 1.1.1.193]
Strvi_1416: ABC-type transporter, periplasmic subunit [K15580]
Strvi_1429: ABC-type transporter, periplasmic subunit [K15580]
Strvi_1430: ABC-type transporter, integral membrane subunit [K15581]
Strvi_1417: ABC-type transporter, integral membrane subunit [K15581]
Strvi_1418: ABC-type transporter, integral membrane subunit [K15582]
Strvi_1431: ABC-type transporter, integral membrane subunit [K15582]
Strvi_1419: oligopeptide/dipeptide ABC transporter, ATPase subunit [K15583]
Strvi_1432: oligopeptide/dipeptide ABC transporter, ATPase subunit [K15583]
Strvi_1433: oligopeptide/dipeptide ABC transporter, ATPase subunit [K10823]
Strvi_1420: oligopeptide/dipeptide ABC transporter, ATPase subunit [K10823]
Strvi_1290: ABC-type transporter, periplasmic subunit [K02035]
Strvi_1125: ABC-type transporter, periplasmic subunit [K02035]
Strvi_1205: ABC-type transporter, periplasmic subunit [K02035]
Strvi_1414: ABC-type transporter, periplasmic subunit [K02035]
Strvi_1439: ABC-type transporter, periplasmic subunit [K02035]
Strvi_1825: ABC-type transporter, periplasmic subunit [K02035]
Strvi_3591: ABC-type transporter, periplasmic subunit [K02035]
Strvi_4200: ABC-type transporter, periplasmic subunit [K02035]
Strvi_3944: ABC-type transporter, periplasmic subunit [K02035]
Strvi_4234: ABC-type transporter, periplasmic subunit [K02035]
Strvi_4813: ABC-type transporter, periplasmic subunit [K02035]
Strvi_4857: ABC-type transporter, periplasmic subunit [K02035]
Strvi_5085: ABC-type transporter, periplasmic subunit [K02035]
Strvi_6660: ABC-type transporter, periplasmic subunit [K02035]
Strvi_6661: ABC-type transporter, periplasmic subunit [K02035]
Strvi_1204: ABC-type transporter, integral membrane subunit [K02033]
Strvi_1291: ABC-type transporter, integral membrane subunit [K02033]
Strvi_1438: ABC-type transporter, integral membrane subunit [K02033]
Strvi_1826: ABC-type transporter, integral membrane subunit [K02033]
Strvi_3592: ABC-type transporter, integral membrane subunit [K02033]
Strvi_4199: ABC-type transporter, integral membrane subunit [K02033]
Strvi_3945: ABC-type transporter, integral membrane subunit [K02033, K02034]
Strvi_4233: ABC-type transporter, integral membrane subunit [K02033]
Strvi_4856: ABC-type transporter, integral membrane subunit [K02033]
Strvi_5086: ABC-type transporter, integral membrane subunit [K02033]
Strvi_1203: ABC-type transporter, integral membrane subunit [K02034]
Strvi_1292: ABC-type transporter, integral membrane subunit [K02034]
Strvi_1440: ABC-type transporter, integral membrane subunit [K02034]
Strvi_1824: ABC-type transporter, integral membrane subunit [K02034]
Strvi_3593: ABC-type transporter, integral membrane subunit [K02034]
Strvi_4198: ABC-type transporter, integral membrane subunit [K02034]
Strvi_4855: ABC-type transporter, integral membrane subunit [K02034]
Strvi_5087: ABC-type transporter, integral membrane subunit [K02034]
Strvi_4232: ABC transporter related protein [K02031, K02034]
Strvi_1293: ABC transporter related protein [K02031, K02032]
Strvi_1202: oligopeptide/dipeptide ABC transporter, ATPase subunit [K02031]
Strvi_1827: oligopeptide/dipeptide ABC transporter, ATPase subunit [K02031]
Strvi_1437: oligopeptide/dipeptide ABC transporter, ATPase subunit [K02031]
Strvi_3594: ABC transporter related protein [K02031]
Strvi_4854: oligopeptide/dipeptide ABC transporter, ATPase subunit [K02031]
Strvi_5088: oligopeptide/dipeptide ABC transporter, ATPase subunit [K02031]
Strvi_4197: oligopeptide/dipeptide ABC transporter, ATPase subunit [K02031]
Strvi_1436: oligopeptide/dipeptide ABC transporter, ATPase subunit [K02032]
Strvi_1201: oligopeptide/dipeptide ABC transporter, ATPase subunit [K02032]
Strvi_4196: oligopeptide/dipeptide ABC transporter, ATPase subunit [K02032]
Strvi_1828: oligopeptide/dipeptide ABC transporter, ATPase subunit [K02032]
Strvi_9230: membrane protein insertase, YidC/Oxa1 family [K03217]
Strvi_8243: membrane protein insertase, YidC/Oxa1 family [K03217]
Strvi_0854: preprotein translocase, SecE subunit [K03073]
Strvi_7031: preprotein translocase, SecG subunit [K03075]
Strvi_0893: preprotein translocase, SecY subunit [K03076]
Strvi_3031: preprotein translocase, YajC subunit [K03210]
Strvi_8396: Protein translocase subunit secA [K03070; EC 7.4.2.8]
Strvi_1937: signal recognition particle-docking protein FtsY [K03110]
Strvi_1943: signal recognition particle protein [K03106; EC 3.6.5.4]
Strvi_5029: phospholipase C, phosphocholine-specific [K01114; EC 3.1.4.3]
Strvi_8166: phosphoesterase [K01114; EC 3.1.4.3]
Strvi_1314: Lantibiotic dehydratase domain protein [K20483; EC 3.13.2.4]
Strvi_3084: Lantibiotic dehydratase domain protein [K20483; EC 3.13.2.4]
Strvi_5421: Lantibiotic dehydratase domain protein [K20483; EC 3.13.2.4]
Strvi_3083: Lanthionine synthetase C family protein [K20484; EC 3.13.2.4]
Strvi_5422: Lanthionine synthetase C family protein [K20484; EC 3.13.2.4]
Strvi_1315: Lanthionine synthetase C family protein [K20484; EC 3.13.2.4]

## Compounds on the reference map, across all species
Oxygen; Orthophosphate; Sulfate; Succinate semialdehyde; 4-Aminobutanoate; L-Noradrenaline; L-Adrenaline; L-Fucose; N-Butyryl-L-homoserine lactone; N-(3-Oxooctanoyl)homoserine lactone; N-Heptanoylhomoserine lactone; N-(3-Hydroxy-7-cis-tetradecenoyl)homoserine lactone; 2-Heptyl-3-hydroxy-quinolone; AI-2; 3',5'-Cyclic diGMP; CAI-1; N-Acyl-L-homoserine lactone; cis-11-Methyl-2-dodecenoic acid; 2-Heptyl-4(1H)-quinolone; N-(4-Coumaroyl)-L-homoserine lactone; (4S)-4-Hydroxy-5-phosphooxypentane-2,3-dione; N-(3-Hydroxybutanoyl)-L-homoserine lactone; N-Hexanoyl-L-homoserine lactone; N-(3-Oxohexanoyl)-L-homoserine lactone; N-Octanoyl-L-homoserine lactone; N-3-Hydroxyoctanoyl-L-homoserine lactone; N-3-Oxo-dodecanoyl-L-homoserine lactone; cis-2-Dodecenoic acid; AIP-1; CSP; CSP; Blp; SHP2; SHP3; cCF10; iCF10; cAD1; iAD1; ComX pheromone; PhrA pentapeptide; PhrC pentapeptide; PhrE pentapeptide; PhrF pentapeptide; PhrG pentapeptide; PhrH pentapeptide; PhrK pentapeptide; NprX peptide; PapR peptide; AIP-2; AIP-3; AIP-4; AgrD peptide; AgrD1 peptide; GBAP; R-THMF

## Related pathways
Phenazine biosynthesis; Flagellar assembly
